Carbohydrates and related molecules in Pseudomonas syringae pv tomato str DC3000
Subsystem of EMBL GEMs Pseudomonas syringae pv tomato str DC3000, a genome-scale metabolic model of Pseudomonas syringae pv tomato str DC3000. It holds 8 reactions and 5 genes.
The model file names no subsystems; reactions are grouped by the subsystem or pathway that their identifiers have in BiGG, VMH, KEGG or MetaCyc, so a group may be only a fragment of its pathway.

1. Aldehyde dehydrogenase  propanal  NAD
   H2O + NAD+ + Propanal => 2 H+ + NADH + Propionate (n-C3:0)  (cytosol)
   Genes: NP_792480.1

2. Aldehyde dehydrogenase  aminoacetaldehyde  NAD
   H2O + NAD+ + Aminoacetaldehyde => Glycine + H+ + NADH  (cytosol)
   Genes: NP_792480.1

3. Aldehyde dehydrogenase  hexanal  NAD, EC 1.2.1.3, 1.2.1.36, 1.2.1.48
   H2O + NAD+ + Hexanal => 2 H+ + Hexanoate (n-C6:0) + NADH  (cytosol)
   Genes: NP_792480.1

4. FORAMD, EC 3.5.1.49
   H2O + Formamide => Formate + Ammonium  (cytosol)
   Genes: NP_791184.1 or NP_793965.1

5. Galactarate dehydratase, EC 4.2.1.42
   D Galactarate => H2O + 5 Dehydro 4 deoxy D glucarate  (cytosol)
   Genes: NP_794300.1

6. 5 dehydro 4 deoxyglucarate aldolase, EC 4.1.2.20
   5 Dehydro 4 deoxy D glucarate => Pyruvate + 2 Hydroxy 3 oxopropanoate  (cytosol)

7. 2 hydroxy 3 oxopropionate reductase  NAD, EC 1.1.1, 1.1.1.60
   (R)-Glycerate + NAD+ <=> H+ + NADH + 2 Hydroxy 3 oxopropanoate  (cytosol)

8. Glucarate dehydratase, EC 4.2.1.40
   D-Glucarate => H2O + 5 Dehydro 4 deoxy D glucarate  (cytosol)
   Genes: NP_793068.1

Genes: NP_792480.1, NP_791184.1, NP_793965.1, NP_794300.1, NP_793068.1